A KEGG organism pathway
Organism: Lacticaseibacillus rhamnosus GG (Prokaryotes > Bacteria > Bacilli > Lacticaseibacillus)
Derived from the reference map by orthology, which does not show that the pathway is active here.

## Reaction sequence 1
1) Pyruvate + Thiamin diphosphate => 2-(alpha-Hydroxyethyl)thiamine diphosphate. Pyruvate + Thiamin diphosphate <=> 2-(alpha-Hydroxyethyl)thiamine diphosphate + CO2 (R00014, EC 1.2.4.1). Catalysed by pyruvate dehydrogenase E1 component subunit alpha: LRHM_1266; pyruvate dehydrogenase E1 component subunit beta: LRHM_1267.
2) 2-(alpha-Hydroxyethyl)thiamine diphosphate + Enzyme N6-(lipoyl)lysine <=> [Dihydrolipoyllysine-residue acetyltransferase] S-acetyldihydrolipoyllysine + Thiamin diphosphate (R03270, EC 1.2.4.1). Catalysed by pyruvate dehydrogenase E1 component subunit alpha: LRHM_1266; pyruvate dehydrogenase E1 component subunit beta: LRHM_1267.
3) [Dihydrolipoyllysine-residue acetyltransferase] S-acetyldihydrolipoyllysine <=> Acetyl-CoA + Enzyme N6-(dihydrolipoyl)lysine. Acetyl-CoA + Enzyme N6-(dihydrolipoyl)lysine <=> CoA + [Dihydrolipoyllysine-residue acetyltransferase] S-acetyldihydrolipoyllysine (R02569, EC 2.3.1.12). Catalysed by pyruvate dehydrogenase E2 component (dihydrolipoyllysine-residue acetyltransferase): LRHM_1268.
* Alternative to steps 1-3: Pyruvate => Acetyl-CoA. Pyruvate + CoA + NAD+ <=> Acetyl-CoA + CO2 + NADH + H+ (R00209, EC 1.2.1.104). Catalysed by pyruvate dehydrogenase E1 component subunit alpha: LRHM_1266; pyruvate dehydrogenase E1 component subunit beta: LRHM_1267; dihydrolipoyl dehydrogenase: LRHM_1269; pyruvate dehydrogenase E2 component (dihydrolipoyllysine-residue acetyltransferase): LRHM_1268.
4) Enzyme N6-(dihydrolipoyl)lysine <=> Enzyme N6-(lipoyl)lysine. Enzyme N6-(dihydrolipoyl)lysine + NAD+ <=> Enzyme N6-(lipoyl)lysine + NADH + H+ (R07618, EC 1.8.1.4). Catalysed by dihydrolipoyl dehydrogenase: LRHM_1269.

## Reaction sequence 2
1) Acetyl-CoA <=> Acetyl phosphate. Acetyl-CoA + Orthophosphate <=> CoA + Acetyl phosphate (R00230, EC 2.3.1.8). Catalysed by phosphate acetyltransferase: LRHM_0916.
2) Acetyl phosphate <=> Acetate. ATP + Acetate <=> ADP + Acetyl phosphate (R00315, EC 2.7.2.1). Catalysed by acetate kinase: LRHM_0190, LRHM_2100.

## Further reactions
* Pyruvate <=> Phosphoenolpyruvate. ATP + Pyruvate + Orthophosphate <=> AMP + Phosphoenolpyruvate + Diphosphate (R00206, EC 2.7.9.1). Catalysed by pyruvate, orthophosphate dikinase: LRHM_2261.
* Phosphoenolpyruvate => Pyruvate. ATP + Pyruvate <=> ADP + Phosphoenolpyruvate (R00200, EC 2.7.1.40). Catalysed by pyruvate kinase: LRHM_1319.
* Pyruvate => Acetyl phosphate. Pyruvate + Orthophosphate + Oxygen <=> Acetyl phosphate + Hydrogen peroxide + CO2 (R00207, EC 1.2.3.3). Catalysed by pyruvate oxidase: LRHM_0508, LRHM_1770, LRHM_2062.
* Acetyl phosphate => Acetate. Acetyl phosphate + H2O <=> Acetate + Orthophosphate (R00317, EC 3.6.1.7). Catalysed by acylphosphatase: LRHM_1659.
* Acetyl-CoA + Formate <=> Pyruvate. Acetyl-CoA + Formate <=> CoA + Pyruvate (R00212, EC 2.3.1.54). Catalysed by formate C-acetyltransferase: LRHM_1365.
* Acetyl-CoA => Acetoacetyl-CoA. 2 Acetyl-CoA <=> CoA + Acetoacetyl-CoA (R00238, EC 2.3.1.9). Catalysed by acetyl-CoA C-acetyltransferase: LRHM_1773.
* (S)-Malate <=> Pyruvate. (S)-Malate + NAD+ <=> Pyruvate + CO2 + NADH + H+ (R00214, EC 1.1.1.38). Catalysed by malate dehydrogenase (oxaloacetate-decarboxylating): LRHM_2767.
* Pyruvate => Oxaloacetate. ATP + Pyruvate + HCO3- <=> ADP + Orthophosphate + Oxaloacetate (R00344, EC 6.4.1.1). Catalysed by pyruvate carboxylase: LRHM_1275.
* Acetyl-CoA => Malonyl-CoA. ATP + Acetyl-CoA + HCO3- <=> ADP + Orthophosphate + Malonyl-CoA (R00742, EC 6.4.1.2). Catalysed by acetyl-CoA carboxylase, biotin carboxylase subunit: LRHM_2031; acetyl-CoA carboxylase carboxyl transferase subunit alpha: LRHM_2029; acetyl-CoA carboxylase carboxyl transferase subunit beta: LRHM_2030; acetyl-CoA carboxylase biotin carboxyl carrier protein: LRHM_2033.
* (R)-Lactate <=> Pyruvate. (R)-Lactate + NAD+ <=> Pyruvate + NADH + H+ (R00704, EC 1.1.1.28). Catalysed by D-lactate dehydrogenase: LRHM_0158, LRHM_2080.
* Oxaloacetate <=> Phosphoenolpyruvate. ATP + Oxaloacetate <=> ADP + Phosphoenolpyruvate + CO2 (R00341, EC 4.1.1.49). Catalysed by phosphoenolpyruvate carboxykinase (ATP): LRHM_1807.
* Phosphoenolpyruvate => Pyruvate. Nucleoside triphosphate + Pyruvate <=> NDP + Phosphoenolpyruvate (R02320, EC 2.7.1.40). Catalysed by pyruvate kinase: LRHM_1319.
* Oxaloacetate => Pyruvate. Oxaloacetate + 2 Sodium cation <=> Pyruvate + CO2 + 2 Sodium cation (R12212, EC 7.2.4.2). Catalysed by oxaloacetate decarboxylase (Na+ extruding) subunit alpha: LRHM_1835; carboxybiotin decarboxylase: LRHM_1841.
* (S)-Malate <=> Fumarate. (S)-Malate <=> Fumarate + H2O (R01082, EC 4.2.1.2). Catalysed by fumarate hydratase, class II: LRHM_2318.
* (S)-Malate => (S)-Lactate. (S)-Malate <=> (S)-Lactate + CO2 (R11074, EC 4.1.1.101). Catalysed by malolactic enzyme: LRHM_0704.
* (S)-Lactate <=> Pyruvate. (S)-Lactate + NAD+ <=> Pyruvate + NADH + H+ (R00703, EC 1.1.1.27). Catalysed by L-lactate dehydrogenase: LRHM_0585, LRHM_1270, LRHM_2421, LRHM_2487.
* Acetaldehyde <=> Acetyl-CoA. Acetaldehyde + CoA + NAD+ <=> Acetyl-CoA + NADH + H+ (R00228, EC 1.2.1.10). Catalysed by acetaldehyde dehydrogenase / alcohol dehydrogenase: LRHM_0735.
* Ethanol <=> Acetaldehyde. Ethanol + NAD+ <=> Acetaldehyde + NADH + H+ (R00754, EC 1.1.1.1). Catalysed by acetaldehyde dehydrogenase / alcohol dehydrogenase: LRHM_0735.

## Compounds on the reference map, across all species
Pyruvate; Acetyl-CoA; Acetate; Oxaloacetate; Succinate; Formate; Thiamin diphosphate; Phosphoenolpyruvate; Malonyl-CoA; Acetaldehyde; Fumarate; (S)-Malate; (S)-Lactate; Acetyl phosphate; (R)-Lactate; Acetoacetyl-CoA; (S)-Lactaldehyde; Ethanol; Methylglyoxal; (R)-Lactaldehyde; (R)-2-Hydroxybutane-1,2,4-tricarboxylate; (R)-2-Ethylmalate; alpha-Isopropylmalate; Acetylenedicarboxylate; (R)-S-Lactoylglutathione; 2-Hydroxyethylenedicarboxylate; 2-(alpha-Hydroxyethyl)thiamine diphosphate; Acetyl adenylate; 2-Propylmalate; Enzyme N6-(lipoyl)lysine; Enzyme N6-(dihydrolipoyl)lysine; [Dihydrolipoyllysine-residue acetyltransferase] S-acetyldihydrolipoyllysine

This pathway is Pyruvate metabolism - Lacticaseibacillus rhamnosus GG.
KEGG pathway lrg00620
Class: Metabolism > Carbohydrate metabolism

## Modules complete in this genome
* Phosphate acetyltransferase-acetate kinase pathway, acetyl-CoA => acetate (M00579)
* Pyruvate oxidation, pyruvate => acetyl-CoA (M00307)

## Related pathways
* Glycolysis / Gluconeogenesis; Citrate cycle (TCA cycle); Fatty acid biosynthesis; Alanine, aspartate and glutamate metabolism; Glycine, serine and threonine metabolism; Valine, leucine and isoleucine biosynthesis; Lysine biosynthesis; Glyoxylate and dicarboxylate metabolism; Propanoate metabolism; Butanoate metabolism; Nicotinate and nicotinamide metabolism
